A KEGG organism pathway
Organism: Sporosarcina ureae (Prokaryotes > Bacteria > Bacilli > Sporosarcina)
Genes are placed on KEGG's reference pathway by orthology. The organism may not use every step.
Only part of this genome's gene assignments is listed here.

Reactions:
- 4-Methylcatechol => 2-Hydroxy-5-methyl-cis,cis-muconic semialdehyde. 4-Methylcatechol + Oxygen <=> 2-Hydroxy-5-methyl-cis,cis-muconic semialdehyde (R05295, EC 1.13.11.2). Catalysed by catechol 2,3-dioxygenase: SporoP32a_15495.
- 2,3-Dihydroxytoluene => 2-Hydroxy-6-keto-2,4-heptadienoate. 2,3-Dihydroxytoluene + Oxygen <=> 2-Hydroxy-6-keto-2,4-heptadienoate (R04089, EC 1.13.11.2). Catalysed by catechol 2,3-dioxygenase: SporoP32a_15495.

Name of this pathway: Xylene degradation - Sporosarcina ureae
KEGG pathway sure00622
Class: Metabolism > Xenobiotics biodegradation and metabolism
